Menaquinone biosynthesis in Thermoproteus tenax Kra 1

Class: Quinol/quinone metabolism. Proteins placed by automatic annotation (unreviewed entries).

Member: 5,8-dihydroxy-2-naphthoate synthase (EC 4.1.99.29). Genes: mqnD (TTX_1948, G4RLW8)
  cyclic dehypoxanthinylfutalosinate = 1,4-dihydroxy-6-naphthoate + dihydroxyacetone [RHEA:33087]
Member: chorismate dehydratase (EC 4.2.1.151). Genes: mqnA (TTX_1949, G4RLW9)
  chorismate = 3-[(1-carboxyvinyl)-oxy]benzoate + H2O [RHEA:40051]
